Organism: Petunia axillaris
Source: MapMan bin assignment (PLAZA 5.0)

Genes assigned to this bin (1):
- Peaxi162Scf01022g00023

MapMan bin: Amino acid metabolism > biosynthesis > pyruvate family > pyruvate-derived amino acids > leucine > isopropylmalate isomerase heterodimer > small subunit
Identifier: 4.1.3.2.5.2.2
Parent bin: Amino acid metabolism > biosynthesis > pyruvate family > pyruvate-derived amino acids > leucine > isopropylmalate isomerase heterodimer
